FAD biosynthesis in Ruminococcus bovis

Class: Cofactor biosynthesis. Proteins placed by automatic annotation (unreviewed entries).

Sub-pathway: FAD from FMN
Step 1 of 1: FAD synthase (EC 2.7.7.2); riboflavin kinase (EC 2.7.1.26). Genes: ribF (E5Z56_04600, A0A4P8Y0J8)
  FMN + ATP + H(+) = FAD + diphosphate [RHEA:17237]
  riboflavin + ATP = FMN + ADP + H(+) [RHEA:14357]
